# Nitrotoluene degradation - Oceanirhabdus sp. W0125-5
KEGG pathway ocw00633
Organism: Oceanirhabdus sp. W0125-5 (Prokaryotes > Bacteria > Clostridia > Oceanirhabdus)
The steps and any description are KEGG's general ones. This genome's genes are matched to them by orthology.
Only part of this genome's gene assignments is listed here.
Class: Metabolism > Xenobiotics biodegradation and metabolism

Reactions
2,4-Diamino-6-nitrotoluene <=> 2,4-Diamino-6-hydroxylaminotoluene (R08034, EC 1.12.99.6, 1.2.7.1). Catalysed by pyruvate ferredoxin oxidoreductase alpha subunit: OW730_13290; pyruvate ferredoxin oxidoreductase beta subunit: OW730_13295; pyruvate ferredoxin oxidoreductase delta subunit: OW730_13285; pyruvate ferredoxin oxidoreductase gamma subunit: OW730_13280; hydrogenase large subunit: OW730_19285.
